Type IV secretion system in Methylosinus trichosporium OB3b

Genome GCF_002752655.1 (Alphaproteobacteria); 10 of 18 orthologous groups present.

- VirB2, Type IV secretion/DNA transfer system pilin VirB2/TrbC (COG3838): CQW49_RS14130 (WP_003612052.1, 110 aa), CQW49_RS15005 (WP_003611847.1, 112 aa)
- VirB4, Type IV secretion system ATPase VirB4 (COG3451): CQW49_RS14140 (WP_003612048.1, 811 aa), CQW49_RS14995 (WP_003611849.1, 811 aa), CQW49_RS24935 (WP_157926142.1, 640 aa)
- VirB9, Type IV secretion/DNA transfer system protein VirB9/TraO/TrbG/CagX (COG3504): CQW49_RS14165 (WP_003611951.1, 356 aa), CQW49_RS14670 (WP_003614931.1, 356 aa)
- VirB10, Type IV secretion/DNA transfer system protein VirB10/TraF (COG2948): CQW49_RS14170 (WP_003611950.1, 402 aa), CQW49_RS14675 (WP_003614932.1, 402 aa)
- VirD2, Type IV secretion/DNA transfer system DNA endonuclease (relaxase) VirD2 (COG3843): CQW49_RS14110 (WP_003612062.1, 585 aa), CQW49_RS15050 (WP_003611836.1, 585 aa)
- VirD4, Type IV secretion/DNA transfer system ATPase VirD4/TraG/TraD (COG3505): CQW49_RS14115 (WP_003612059.1, 659 aa), CQW49_RS15045 (WP_003611837.1, 659 aa), CQW49_RS22420 (WP_099832104.1, 772 aa)
- TraF, Type IV secretion/DNA transfer system protease TraF (COG4959): CQW49_RS14095 (WP_003612067.1, 181 aa), CQW49_RS15075 (WP_003611831.1, 181 aa)
- TrbD, Type IV secretion/DNA transfer system protein TrbD, VirB3/TrbD family (COG5268): CQW49_RS14135 (WP_003612050.1, 92 aa), CQW49_RS15000 (WP_003611848.1, 92 aa)
- TrbF, Type IV secretion/DNA transfer system protein TrbF, VirB8/TrbF family (COG3701): CQW49_RS14160 (WP_003611952.1, 227 aa), CQW49_RS14665 (WP_003614930.1, 227 aa)
- TrbL, Type IV secretion/DNA transfer system protein TrbL, VirB6//TrbL family (COG3846): CQW49_RS14155 (WP_024749675.1, 445 aa), CQW49_RS14660 (WP_065083637.1, 446 aa)
Not found in this genome: VirB1 (COG6031), VirB3 (COG3702), VirB5 (COG6032), VirB6 (COG3704), VirB7 (COG6033), VirB8 (COG3736), VirB11 (COG0630), VirJ (COG3946)
